Organism: Cucumis sativus L.
Source: MapMan bin assignment (PLAZA 5.0)

Genes assigned to this bin (10):
CsaV3_1G028690, CsaV3_1G031510, CsaV3_1G031520, CsaV3_2G003430, CsaV3_2G025170, CsaV3_3G014970, CsaV3_3G016780, CsaV3_4G036720, CsaV3_6G006510, CsaV3_6G022600

MapMan bin: Phytohormone action > cytokinin > perception and signal transduction > B-type ARR response activator
Identifier: 11.4.2.4
Parent bin: Phytohormone action > cytokinin > perception and signal transduction
